Organism: Methyloradius palustris Zm11, genome GCF_019703875.1 (Betaproteobacteria); 11 of 16 orthologous groups of one pathway present.

- RsmA, 16S rRNA A1518 and A1519 N6-dimethyltransferase RsmA/KsgA/DIM1 (COG0030; EC 2.1.1.182): ZMTM_RS10730 (WP_221763844.1, 254 aa)
  adenosine(1518)/adenosine(1519) in 16S rRNA + 4 S-adenosyl-L-methionine = N(6)-dimethyladenosine(1518)/N(6)-dimethyladenosine(1519) in 16S rRNA + 4 S-adenosyl-L-homocysteine + 4 H(+)
- RsmB, 16S rRNA C967 or C1407 C5-methylase, RsmB/RsmF family (COG0144; EC 2.1.1.176): ZMTM_RS00855 (WP_221764476.1, 446 aa), ZMTM_RS01045 (WP_225907051.1, 425 aa)
  cytidine(967) in 16S rRNA + S-adenosyl-L-methionine = 5-methylcytidine(967) in 16S rRNA + S-adenosyl-L-homocysteine + H(+)
- RsmD, 16S rRNA G966 N2-methylase RsmD (COG0742; EC 2.1.1.171): ZMTM_RS04240 (WP_221765073.1, 184 aa)
  guanosine(966) in 16S rRNA + S-adenosyl-L-methionine = N(2)-methylguanosine(966) in 16S rRNA + S-adenosyl-L-homocysteine + H(+)
- RsmE, 16S rRNA U1498 N3-methylase RsmE (COG1385; EC 2.1.1.193): ZMTM_RS11120 (WP_221763911.1, 243 aa)
  uridine(1498) in 16S rRNA + S-adenosyl-L-methionine = N(3)-methyluridine(1498) in 16S rRNA + S-adenosyl-L-homocysteine + H(+)
- RsmG, 16S rRNA G527 N7-methylase RsmG (COG0357; EC 2.1.1.170): ZMTM_RS13370 (WP_221764318.1, 228 aa)
  guanosine(527) in 16S rRNA + S-adenosyl-L-methionine = N(7)-methylguanosine(527) in 16S rRNA + S-adenosyl-L-homocysteine
- RmsH, 16S rRNA C1402 N4-methylase RsmH (COG0275; EC 2.1.1.199): ZMTM_RS11290 (WP_221763943.1, 327 aa)
  cytidine(1402) in 16S rRNA + S-adenosyl-L-methionine = N(4)-methylcytidine(1402) in 16S rRNA + S-adenosyl-L-homocysteine + H(+)
- RsmI, 16S rRNA C1402 (ribose-2'-O) methylase RsmI (COG0313; EC 2.1.1.198): ZMTM_RS06825 (WP_221763179.1, 237 aa), ZMTM_RS11310 (WP_221763946.1, 285 aa)
  cytidine(1402) in 16S rRNA + S-adenosyl-L-methionine = 2'-O-methylcytidine(1402) in 16S rRNA + S-adenosyl-L-homocysteine + H(+)
- RimM, 16S rRNA maturation factor RimM (COG0806): ZMTM_RS11700 (WP_225907029.1, 182 aa)
- RsuA, 16S rRNA U516 or 23S rRNA U2605 pseudouridylate synthase RsuA (COG1187; EC 5.4.99.19): ZMTM_RS04415 (WP_221765105.1, 367 aa), ZMTM_RS05230 (WP_221765248.1, 237 aa), ZMTM_RS10660 (WP_221763833.1, 178 aa), ZMTM_RS12635 (WP_221764181.1, 429 aa)
  uridine(516) in 16S rRNA = pseudouridine(516) in 16S rRNA
- YbeY, 16S rRNA maturation RNase YbeY (COG0319): ZMTM_RS03550 (WP_221764953.1, 152 aa)
- RlmE, 16S rRNA U1369 methylase RlmE/FtsJ (COG0293): ZMTM_RS09300 (WP_221763612.1, 205 aa)
Not found in this genome: RsmC (COG2813), IMP4 (COG2136), Nop10 (COG2260), Tsr3 (COG2042), GAR1 (COG3277)

Pathway or system: 16S rRNA modification.
